MapMan bin: Cell cycle organisation > DNA replication > maturation > ribonuclease H2 complex
Species: Lolium perenne
Database: MapMan bin assignment (PLAZA 5.0)
Identifier: 13.2.4.1
Parent bin: Cell cycle organisation > DNA replication > maturation
Child terms with annotated genes: Cell cycle organisation > DNA replication > maturation > ribonuclease H2 complex > subunit A (1); Cell cycle organisation > DNA replication > maturation > ribonuclease H2 complex > subunit B (2); Cell cycle organisation > DNA replication > maturation > ribonuclease H2 complex > subunit C (1)

Cell cycle organisation > DNA replication > maturation > ribonuclease H2 complex > subunit A (1):
- V3.Lp_chr5_0G7560

Cell cycle organisation > DNA replication > maturation > ribonuclease H2 complex > subunit B (2):
- V3.Lp_chr2_0G15818
- V3.Lp_chr2_0G15822

Cell cycle organisation > DNA replication > maturation > ribonuclease H2 complex > subunit C (1):
V3.Lp_chr6_0G4874
